UMP biosynthesis via de novo pathway in Flagellimonas maritima

Class: Pyrimidine metabolism. Proteins placed by automatic annotation (unreviewed entries).

Sub-pathway: (S)-dihydroorotate from bicarbonate
Step 1 of 3: carbamoyl-phosphate synthase (glutamine-hydrolyzing) (EC 6.3.5.5); glutaminase (EC 3.5.1.2). Genes: carA (HME9304_00776, A0A2Z4LPN1)
  hydrogencarbonate + L-glutamine + 2 ATP + H2O = carbamoyl phosphate + L-glutamate + 2 ADP + phosphate + 2 H(+) [RHEA:18633]
  L-glutamine + H2O = L-glutamate + NH4(+) [RHEA:15889]
Step 2 of 3: aspartate carbamoyltransferase (EC 2.1.3.2). Genes: pyrB (HME9304_02695, A0A2Z4LWB2)
  carbamoyl phosphate + L-aspartate = N-carbamoyl-L-aspartate + phosphate + H(+) [RHEA:20013]

Sub-pathway: orotate from (S)-dihydroorotate (quinone route)
Step 1 of 1: dihydroorotate dehydrogenase (quinone) (EC 1.3.5.2). Genes: pyrD (HME9304_00424, A0A2Z4LNR6)
  (S)-dihydroorotate + a quinone = orotate + a quinol [RHEA:30187]

Sub-pathway: UMP from orotate
Step 1 of 2: orotate phosphoribosyltransferase (EC 2.4.2.10). Genes: pyrE (HME9304_02430, A0A2Z4LUA5)
  orotidine 5'-phosphate + diphosphate = orotate + 5-phospho-alpha-D-ribose 1-diphosphate [RHEA:10380]
Step 2 of 2: orotidine-5'-phosphate decarboxylase (EC 4.1.1.23). Genes: pyrF (HME9304_00475, A0A2Z4LQF9)
  orotidine 5'-phosphate + H(+) = UMP + CO2 [RHEA:11596]
